Organism: Triticum dicoccoides

Inferred computationally, by protein orthology, from the curated rice pathway; names of forms and residue numbers follow that pathway's proteins.

Steps:

Step 1: Aspartate aminotransferase
L-Glu + OA -> L-Asp + 2OG
Compartment: cytosol
Catalyst: aspartate transaminase, L-aspartate:2-oxoglutarate transaminase activity (EC 2.6.1.1)
Where:
  L-Glu = L-glutamate(1-)
  OA = oxaloacetate(2-)
  L-Asp = L-aspartate(1-)
  2OG = 2-oxoglutarate(2-)
  aspartate transaminase = any of Homologues of aspartate transaminase (LOC_OS02G14110), Homologues of aspartate transaminase (LOC_OS02G55420), Homologues of aspartate aminotransferase (LOC_OS01G55540), Homologues of aspartate transaminase, Homologues of aminotransferase (LOC_Os01g65090)
  Homologues of aspartate transaminase (LOC_OS02G14110) = any of LOC119319280, TRIDC6BG003060
  Homologues of aspartate transaminase (LOC_OS02G55420) = any of TRIDC6BG062860, TRIDC6AG054020
  Homologues of aspartate aminotransferase (LOC_OS01G55540) = any of LOC119277054, LOC119269062
  Homologues of aspartate transaminase = any of TRIDC7AG049350, TRIDC7BG044480
  Homologues of aminotransferase (LOC_Os01g65090) = any of LOC119345275, TRIDC1AG040260
Follows, from another pathway: Asparaginase
Leads on, in another pathway, to: Formation of L-Asn catalyzed by asparagine synthase

Members (10): LOC119269062, LOC119277054, LOC119319280, LOC119345275, TRIDC1AG040260, TRIDC6AG054020, TRIDC6BG003060, TRIDC6BG062860, TRIDC7AG049350, TRIDC7BG044480

Name of the pathway: Aspartate biosynthesis I
Plant Reactome R-TDI-1119281; GO: L-aspartate biosynthetic process (GO:0006532)

Part of: Amino acid biosynthesis